# DNA replication - Zootermopsis nevadensis (dampwood termite)
KEGG pathway zne03030
Organism: Zootermopsis nevadensis (dampwood termite) (Eukaryotes > Animals > Insects > other Insecta)
Derived from the reference map by orthology, which does not show that the pathway is active here.
Class: Genetic Information Processing > Replication and repair

[Genes]
mtSSB (110834297): single-stranded DNA-binding protein, mitochondrial [K03111]
rnh1 (110834579): uncharacterized protein LOC110834579 [K03469; EC 3.1.26.4]
RPA1 (110835820): replication protein A 70 kDa DNA-binding subunit [K07466]
PCNA (110837311): proliferating cell nuclear antigen [K04802]
Dna2 (110838443): LOW QUALITY PROTEIN: DNA replication ATP-dependent helicase/nuclease DNA2 [K10742; EC 5.6.2.3, 3.1.-.-]
Fen1 (110827058): flap endonuclease 1 isoform X1 [K04799; EC 3.1.-.-]
DNAlig1 (110828947): DNA ligase 1 isoform X1 [K10747; EC 6.5.1.1, 6.5.1.6, 6.5.1.7]
PolA1 (110828342): LOW QUALITY PROTEIN: DNA polymerase alpha catalytic subunit [K02320; EC 2.7.7.7]
PolA2 (110828748): DNA polymerase alpha subunit B isoform X1 [K02321]
Prim1 (110837193): DNA primase small subunit [K02684; EC 2.7.7.102]
110830334: probable DNA primase large subunit [K02685]
110839410: DNA primase large subunit-like isoform X1 [K02685]
PolD1 (110838407): DNA polymerase delta catalytic subunit isoform X1 [K02327; EC 2.7.7.7]
PolD2 (110834496): DNA polymerase delta subunit 2 [K02328]
110832871: DNA polymerase delta subunit 3 isoform X1 [K03504]
PolE1 (110831436): LOW QUALITY PROTEIN: DNA polymerase epsilon catalytic subunit A [K02324; EC 2.7.7.7]
PolE2 (110840472): DNA polymerase epsilon subunit 2 [K02325; EC 2.7.7.7]
Chrac-14 (110828788): DNA polymerase epsilon subunit 3 [K02326; EC 2.7.7.7]
110832709: DNA polymerase epsilon subunit 4-like [K03506; EC 2.7.7.7]
Mcm2 (110832300): DNA replication licensing factor Mcm2 [K02540; EC 5.6.2.3]
Mcm3 (110833975): DNA replication licensing factor MCM3 isoform X1 [K02541; EC 5.6.2.3]
dpa (110832585): DNA replication licensing factor MCM4 [K02212; EC 5.6.2.3]
Mcm5 (110838138): DNA replication licensing factor Mcm5 [K02209; EC 5.6.2.3]
Mcm6 (110830610): DNA replication licensing factor Mcm6 [K02542; EC 5.6.2.3]
Mcm7 (110834800): DNA replication licensing factor Mcm7 isoform X1 [K02210; EC 5.6.2.3]
RPA2 (110836080): replication protein A 32 kDa subunit [K10739]
110832858: replication protein A 14 kDa subunit-like [K10740]
Gnf1 (110829725): replication factor C subunit 1 isoform X1 [K10754]
RfC4 (110827428): replication factor C subunit 2 [K10755]
110827278: replication factor C subunit 4 [K10755]
RfC3 (110831206): replication factor C subunit 5 isoform X1 [K10756]
RfC38 (110841512): replication factor C subunit 3 [K10756]
110839600: ribonuclease H2 subunit A isoform X1 [K10743; EC 3.1.26.4]
110827258: ribonuclease H2 subunit B-like isoform X1 [K10744]
110837792: ribonuclease H2 subunit C isoform X1 [K10745]
